Organism: Oryza sativa Japonica Group
Source: MapMan bin assignment (MapMan store resource 541)

Genes assigned to this bin (2):
- LOC4329518 (acetyl-coenzyme A synthetase, chloroplastic/glyoxysomal)
- LOC4335745 (acetyl-coenzyme A synthetase, chloroplastic/glyoxysomal)

MapMan bin: Lipid metabolism > fatty acid metabolism > acetyl-CoA generation > plastidial acetyl-CoA synthetase
Identifier: 5.1.2.3
Parent bin: Lipid metabolism > fatty acid metabolism > acetyl-CoA generation
